Protoporphyrin-IX biosynthesis in Flavobacterium bomense

Class: Porphyrin-containing compound metabolism. Proteins placed by automatic annotation (unreviewed entries).

Sub-pathway: 5-aminolevulinate from L-glutamyl-tRNA(Glu)
Step 1 of 2: glutamyl-tRNA reductase (EC 1.2.1.70). Genes: hemA (EKL98_16480, A0A3S0M7K6), hemA (EKL98_01775, A0A432CR79)
  (S)-4-amino-5-oxopentanoate + tRNA(Glu) + NADP(+) = L-glutamyl-tRNA(Glu) + NADPH + H(+) [RHEA:12344]
Step 2 of 2: glutamate-1-semialdehyde 2,1-aminomutase (EC 5.4.3.8). Genes: hemL (EKL98_10195, A0A3S0MCK4)
  (S)-4-amino-5-oxopentanoate = 5-aminolevulinate [RHEA:14265]

Sub-pathway: coproporphyrinogen-III from 5-aminolevulinate
Step 1 of 4: porphobilinogen synthase (EC 4.2.1.24). Genes: hemB (EKL98_01800, A0A432CR50)
  2 5-aminolevulinate = porphobilinogen + 2 H2O + H(+) [RHEA:24064]
Step 4 of 4: uroporphyrinogen decarboxylase (EC 4.1.1.37). Genes: hemE (EKL98_01790, A0A3S0MFF8)
  uroporphyrinogen III + 4 H(+) = coproporphyrinogen III + 4 CO2 [RHEA:19865]

Sub-pathway: protoporphyrin-IX from protoporphyrinogen-IX
Step 1 of 1. Genes: EKL98_01755 (A0A3S0V0G2)
  protoporphyrinogen IX + 3 A = protoporphyrin IX + 3 AH2 [RHEA:62000]
